One subsystem of EMBL GEMs Calderihabitans maritimus KKC1, a genome-scale metabolic model of Calderihabitans maritimus KKC1: 4 reactions and 4 genes.
The model file names no subsystems; reactions are grouped by the subsystem or pathway that their identifiers have in BiGG, VMH, KEGG or MetaCyc, so a group may be only a fragment of its pathway.

- 2 H+ + 2 Nitric oxide + 2 Rubredoxin reduced -> H2O + Nitrous oxide + 2 Rubredoxin oxidized in the cytosol. Nitric oxide reductase (rubredoxin), encoded by (WP_088552886.1 and WP_088554552.1) or (WP_088554552.1 and WP_088555259.1).
- H+ + Nitrous oxide + NADH -> H2O + NAD+ + Nitrogen in the cytosol. Nitrous oxide reductase (nadh) (EC 1.7.99.6), encoded by WP_088552895.1.
- 3 Ubiquinol-8 [cytosol] + 2 H+ [periplasm] + Nitrite [periplasm] -> 3 Ubiquinone-8 [cytosol] + 2 H2O [periplasm] + Ammonium [periplasm]. Nitrite Reductase (Ubiquinole-8, periplasm), no gene assigned.
- 3 Menaquinol 8 [cytosol] + 2 H+ [periplasm] + Nitrite [periplasm] -> 3 Menaquinone 8 [cytosol] + 2 H2O [periplasm] + Ammonium [periplasm]. Nitrite Reductase (Menaquinole-8, periplasm), no gene assigned.

Genes: WP_088552895.1, WP_088552886.1, WP_088554552.1, WP_088555259.1

Subsystem: Nitrogen metabolism